7-cyano-7-deazaguanine biosynthesis in Microscilla marina ATCC 23134

Class: Purine metabolism. Proteins placed by automatic annotation (unreviewed entries).

Member: 6-carboxytetrahydropterin synthase (EC 4.1.2.50). Genes: M23134_06895 (A1ZQ85), M23134_01678 (A1ZSU4)
  7,8-dihydroneopterin 3'-triphosphate + H2O = 6-carboxy-5,6,7,8-tetrahydropterin + triphosphate + acetaldehyde + 2 H(+) [RHEA:27966]
Member: 7-carboxy-7-deazaguanine synthase (EC 4.3.99.3). Genes: queE (M23134_06188, A1ZVR2)
  6-carboxy-5,6,7,8-tetrahydropterin + H(+) = 7-carboxy-7-carbaguanine + NH4(+) [RHEA:27974]
